Tetrahydrofolate interconversion in Methanosarcina flavescens

Class: One-carbon metabolism. Proteins placed by automatic annotation (unreviewed entries).

Member: glycine hydroxymethyltransferase (EC 2.1.2.1). Genes: glyA (AOB57_011015, A0A660HU48)
  (6R)-5,10-methylene-5,6,7,8-tetrahydrofolate + glycine + H2O = (6S)-5,6,7,8-tetrahydrofolate + L-serine [RHEA:15481]
Member: methenyltetrahydrofolate cyclohydrolase (EC 3.5.4.9); methylenetetrahydrofolate dehydrogenase (NADP(+)) (EC 1.5.1.5). Genes: folD (AOB57_011010, A0A660HTK0)
  (6R)-5,10-methenyltetrahydrofolate + H2O = (6R)-10-formyltetrahydrofolate + H(+) [RHEA:23700]
  (6R)-5,10-methylene-5,6,7,8-tetrahydrofolate + NADP(+) = (6R)-5,10-methenyltetrahydrofolate + NADPH [RHEA:22812]
Other members. Genes: AOB57_010995 (A0A660HVM7)
